Lysine biosynthesis in Bradymonas sediminis FA350

Genome GCF_003258315.1 (Other_Proteobacteria); 10 of 12 orthologous groups present.

- MetL1, Aspartate kinase (COG0527; EC 2.7.2.4): DN745_RS10880 (WP_204354971.1, 396 aa), DN745_RS14090 (WP_111335825.1, 873 aa), DN745_RS16500 (WP_204355028.1, 827 aa)
- Asd, Aspartate-semialdehyde dehydrogenase (COG0136; EC 1.2.1.11): DN745_RS00145 (WP_111337470.1, 351 aa)
- DapA, 4-hydroxy-tetrahydrodipicolinate synthase (COG0329; EC 4.3.3.7): DN745_RS09915 (WP_111334454.1, 293 aa)
- DapB, 4-hydroxy-tetrahydrodipicolinate reductase (COG0289; EC 1.17.1.8): DN745_RS09920 (WP_111334456.1, 265 aa)
- DapD, Tetrahydrodipicolinate N-succinyltransferase (COG2171; EC 2.3.1.117): DN745_RS08940 (WP_111334094.1, 284 aa)
- AbgB, N-acetyldiaminopimelate deacetylase (COG1473; EC 3.5.1.47): DN745_RS01940 (WP_111331661.1, 411 aa), DN745_RS16760 (WP_111336624.1, 424 aa)
- DapF, Diaminopimelate epimerase (COG0253; EC 5.1.1.7): DN745_RS06055 (WP_111333007.1, 298 aa)
- LysA, Diaminopimelate decarboxylase (COG0019; EC 4.1.1.20): DN745_RS14090 (WP_111335825.1, 873 aa)
- LysX, LysW-2-aminoadipate ligase (COG0189; EC 6.3.2.43): DN745_RS17865 (WP_111337053.1, 313 aa), DN745_RS17920 (WP_111337072.1, 294 aa), DN745_RS18915 (WP_111337414.1, 316 aa)
- Lys2b, 2-aminoadipate reductase (COG3320; EC 1.2.1.31): DN745_RS02380 (WP_162687403.1, 389 aa), DN745_RS05600 (WP_111332873.1, 1619 aa), DN745_RS07580 (WP_111333517.1, 376 aa)
Not found in this genome: ARO8 (COG1167), Saccharopine reductase (COG1748)
